Organism: Pseudotamlana carrageenivorans. Proteins placed by automatic annotation (unreviewed entries).

Sub-pathway: glycine from L-threonine
Step 2 of 2: glycine C-acetyltransferase (EC 2.3.1.29). Genes: kbl (C1A40_07565, A0A2I7SHG3)
  glycine + acetyl-CoA = (2S)-2-amino-3-oxobutanoate + CoA [RHEA:20736]

Pathway: L-threonine degradation via oxydo-reductase pathway (amino-acid degradation) in Pseudotamlana carrageenivorans.
